# RNA processing > RNA modification > rRNA/tRNA methylation > TRM8-TRM82 tRNA guanosine-methyltransferase complex

Organism: Arabidopsis thaliana
Source: MapMan bin assignment (Mercator4 X4, Ensembl Plants 39)

RNA processing > RNA modification > rRNA/tRNA methylation > TRM8-TRM82 tRNA guanosine-methyltransferase complex > TRM82 component (1):
- TRM82 (Transducin/WD40 repeat-like superfamily protein)

Identifier: 16.7.7.6
Parent bin: RNA processing > RNA modification > rRNA/tRNA methylation
Child terms with annotated genes: RNA processing > RNA modification > rRNA/tRNA methylation > TRM8-TRM82 tRNA guanosine-methyltransferase complex > TRM82 component (1)
